# Acarbose and validamycin biosynthesis - Rhodanobacter thiooxydans
KEGG pathway rth00525
Organism: Rhodanobacter thiooxydans (Prokaryotes > Bacteria > other Gammaproteobacteria > Rhodanobacter)
Derived from the reference map by orthology, which does not show that the pathway is active here.
Class: Metabolism > Biosynthesis of other secondary metabolites

[Reactions]
- alpha-D-Sedoheptulopyranose 7-phosphate => 2-epi-5-epi-Valiolone. alpha-D-Sedoheptulopyranose 7-phosphate <=> 2-epi-5-epi-Valiolone + Orthophosphate (R10937, EC 4.2.3.152). Catalysed by 2-epi-5-epi-valiolone synthase: LRK53_03190.
- D-Glucose 1-phosphate => dTDP-glucose. dTTP + D-Glucose 1-phosphate <=> Diphosphate + dTDP-glucose (R02328, EC 2.7.7.24). Catalysed by glucose-1-phosphate thymidylyltransferase: rfbA (LRK53_04360).
- dTDP-glucose => dTDP-4-oxo-6-deoxy-D-glucose. dTDP-glucose <=> dTDP-4-oxo-6-deoxy-D-glucose + H2O (R06513, EC 4.2.1.46). Catalysed by dTDP-glucose 4,6-dehydratase: rfbB (LRK53_04365).
